Fatty acid biosynthesis in Pseudomonas brassicacearum (strain NFM421)
Subsystem of Path2Models BMID000000140817, a genome-scale metabolic model of Pseudomonas brassicacearum (strain NFM421). It holds 43 reactions and 29 genes.
The model assigns no subsystems; reactions are grouped by the KEGG pathway of their KEGG reaction, so a group may be only a fragment of its pathway. Arrows are two-way because the pipeline did not curate directions.

- H(+) + NADH(2-) + (2E)-Octadecenoyl-[acp] ⇌ Octadecanoyl-[acyl-carrier protein] + NAD(+) in the intracellular. R07765 (EC 1.3.1.93), encoded by PSEBR_a3293. KEGG R07765.
- H(+) + NADH(2-) + trans-Hexadec-2-enoyl-[acp] ⇌ NAD(+) + palmitoyl-[acyl-carrier protein] in the intracellular. Hexadecanoyl-[acyl-carrier protein]:malonyl-CoA C-acyltransferase(decarboxylating, oxoacyl- and enoyl-reducing) (EC 1.3.1.9, 2.3.1.86), encoded by PSEBR_a3293. KEGG R04969.
- CO(2) + 3-Oxostearoyl-[acp] + holo-[acyl-carrier protein] ⇌ carboxyacetyl-[acyl-carrier protein] + palmitoyl-[acyl-carrier protein] in the intracellular. R07762 (EC 2.3.1.179, 2.3.1.199, 2.3.1.41), encoded by PSEBR_a3062 or PSEBR_a4049 or PSEBR_a440 or PSEBR_a2889 or PSEBR_a4124 or PSEBR_a443. KEGG R07762.
- H(+) + trans-Hexadec-2-enoyl-[acp] + NADPH ⇌ NADP(+) + palmitoyl-[acyl-carrier protein] in the intracellular. Hexadecanoyl-[acyl-carrier protein:malonyl-CoA C-acyltransferase(decarboxylating, oxoacyl- and enoyl-reducing and thioester-hydrolysing) (EC 1.3.1.10, 2.3.1.85), encoded by PSEBR_a3293. KEGG R04970.
- H(+) + 3-Oxostearoyl-[acp] + NADPH ⇌ 3-Hydroxyoctadecanoyl-[acp] + NADP(+) in the intracellular. R07763 (EC 1.1.1.100), encoded by PSEBR_a2058 or PSEBR_a2176 or PSEBR_a2177 or PSEBR_a271 or PSEBR_a2728 or PSEBR_a2885 or PSEBR_a3969 or PSEBR_a4051 or PSEBR_a4378 or PSEBR_a441 or PSEBR_a651. KEGG R07763.
- H2O + (2E)-Octadecenoyl-[acp] ⇌ 3-Hydroxyoctadecanoyl-[acp] in the intracellular. R07764 (EC 4.2.1.134), encoded by PSEBR_a1076. KEGG R07764.
- H(+) + 3-oxopalmitoyl-[acyl-carrier protein] + NADPH ⇌ (3R)-3-Hydroxypalmitoyl-[acyl-carrier protein] + NADP(+) in the intracellular. (3R)-3-Hydroxypalmitoyl-[acyl-carrier-protein]:NADP+ oxidoreductase (EC 1.1.1.100, 2.3.1.85, 2.3.1.86), encoded by PSEBR_a2058 or PSEBR_a2176 or PSEBR_a2177 or PSEBR_a271 or PSEBR_a2728 or PSEBR_a2885 or PSEBR_a3969 or PSEBR_a4051 or PSEBR_a4378 or PSEBR_a441 or PSEBR_a651. KEGG R04543.
- H2O + trans-Hexadec-2-enoyl-[acp] ⇌ (3R)-3-Hydroxypalmitoyl-[acyl-carrier protein] in the intracellular. (3R)-3-Hydroxypalmitoyl-[acyl-carrier-protein] hydro-lyase (EC 2.3.1.85, 2.3.1.86, 4.2.1.59, 4.2.1.61), encoded by PSEBR_a1076 or PSEBR_a4123. KEGG R04544.
- H(+) + 3-Oxotetradecanoyl-[acp] + NADPH ⇌ (3R)-3-Hydroxytetradecanoyl-[acyl-carrier protein] + NADP(+) in the intracellular. (3R)-3-Hydroxytetradecanoyl-[acyl-carrier-protein]:NADP+ oxidoreductase (EC 1.1.1.100, 2.3.1.85, 2.3.1.86), encoded by PSEBR_a2058 or PSEBR_a2176 or PSEBR_a2177 or PSEBR_a271 or PSEBR_a2728 or PSEBR_a2885 or PSEBR_a3969 or PSEBR_a4051 or PSEBR_a4378 or PSEBR_a441 or PSEBR_a651. KEGG R04566.
- H2O + trans-Tetradec-2-enoyl-[acp] ⇌ (3R)-3-Hydroxytetradecanoyl-[acyl-carrier protein] in the intracellular. (3R)-3-Hydroxypalmitoyl-[acyl-carrier-protein] hydro-lyase (EC 2.3.1.85, 2.3.1.86, 4.2.1.59, 4.2.1.61), encoded by PSEBR_a1076 or PSEBR_a4123. KEGG R04568.
- H(+) + 3-Oxododecanoyl-[acp] + NADPH ⇌ (R)-3-Hydroxydodecanoyl-[acp] + NADP(+) in the intracellular. (3R)-3-Hydroxydodecanoyl-[acyl-carrier-protein]:NADP+ oxidoreductase (EC 1.1.1.100, 2.3.1.85, 2.3.1.86), encoded by PSEBR_a2058 or PSEBR_a2176 or PSEBR_a2177 or PSEBR_a271 or PSEBR_a2728 or PSEBR_a2885 or PSEBR_a3969 or PSEBR_a4051 or PSEBR_a4378 or PSEBR_a441 or PSEBR_a651. KEGG R04964.
- H2O + trans-Dodec-2-enoyl-[acp] ⇌ (R)-3-Hydroxydodecanoyl-[acp] in the intracellular. (3R)-3-Hydroxybutanoyl-[acyl-carrier-protein] hydro-lyase (EC 2.3.1.85, 2.3.1.86, 4.2.1.58, 4.2.1.59, 4.2.1.60, 4.2.1.61), encoded by PSEBR_a1076 or PSEBR_a4123. KEGG R04965.
- H(+) + 3-Oxodecanoyl-[acp] + NADPH ⇌ (3R)-3-Hydroxydecanoyl-[acyl-carrier protein] + NADP(+) in the intracellular. (3R)-3-Hydroxydecanoyl-[acyl-carrier-protein]:NADP+ oxidoreductase (EC 1.1.1.100, 2.3.1.85, 2.3.1.86), encoded by PSEBR_a2058 or PSEBR_a2176 or PSEBR_a2177 or PSEBR_a271 or PSEBR_a2728 or PSEBR_a2885 or PSEBR_a3969 or PSEBR_a4051 or PSEBR_a4378 or PSEBR_a441 or PSEBR_a651. KEGG R04534.
- H2O + trans-Dec-2-enoyl-[acp] ⇌ (3R)-3-Hydroxydecanoyl-[acyl-carrier protein] in the intracellular. (3R)-3-Hydroxybutanoyl-[acyl-carrier-protein] hydro-lyase (EC 2.3.1.85, 2.3.1.86, 4.2.1.58, 4.2.1.59, 4.2.1.60, 4.2.1.61), encoded by PSEBR_a1076 or PSEBR_a4123. KEGG R04535.
- H(+) + 3-Oxooctanoyl-[acp] + NADPH ⇌ (3R)-3-Hydroxyoctanoyl-[acyl-carrier protein] + NADP(+) in the intracellular. (3R)-3-Hydroxyoctanoyl-[acyl-carrier-protein]:NADP+ oxidoreductase (EC 1.1.1.100, 2.3.1.85, 2.3.1.86), encoded by PSEBR_a2058 or PSEBR_a2176 or PSEBR_a2177 or PSEBR_a271 or PSEBR_a2728 or PSEBR_a2885 or PSEBR_a3969 or PSEBR_a4051 or PSEBR_a4378 or PSEBR_a441 or PSEBR_a651. KEGG R04536.
- H2O + trans-Oct-2-enoyl-[acp] ⇌ (3R)-3-Hydroxyoctanoyl-[acyl-carrier protein] in the intracellular. (3R)-3-Hydroxybutanoyl-[acyl-carrier-protein] hydro-lyase (EC 2.3.1.85, 2.3.1.86, 4.2.1.58, 4.2.1.59, 4.2.1.61), encoded by PSEBR_a1076 or PSEBR_a4123. KEGG R04537.
- H(+) + 3-Oxohexanoyl-[acp] + NADPH ⇌ (R)-3-Hydroxyhexanoyl-[acp] + NADP(+) in the intracellular. (3R)-3-Hydroxyhexanoyl-[acyl-carrier-protein]:NADP+ oxidoreductase (EC 1.1.1.100, 2.3.1.85, 2.3.1.86), encoded by PSEBR_a2058 or PSEBR_a2176 or PSEBR_a2177 or PSEBR_a271 or PSEBR_a2728 or PSEBR_a2885 or PSEBR_a3969 or PSEBR_a4051 or PSEBR_a4378 or PSEBR_a441 or PSEBR_a651. KEGG R04953.
- H2O + trans-Hex-2-enoyl-[acp] ⇌ (R)-3-Hydroxyhexanoyl-[acp] in the intracellular. (3R)-3-Hydroxybutanoyl-[acyl-carrier-protein] hydro-lyase (EC 2.3.1.85, 2.3.1.86, 4.2.1.58, 4.2.1.59), encoded by PSEBR_a1076 or PSEBR_a4123. KEGG R04954.
- H(+) + acetoacetyl-[acyl-carrier protein] + NADPH ⇌ NADP(+) + (3R)-3-Hydroxybutanoyl-[acyl-carrier protein] in the intracellular. (3R)-3-Hydroxybutanoyl-[acyl-carrier protein]:NADP+ oxidoreductase (EC 1.1.1.100, 2.3.1.85, 2.3.1.86), encoded by PSEBR_a2058 or PSEBR_a2176 or PSEBR_a2177 or PSEBR_a271 or PSEBR_a2728 or PSEBR_a2885 or PSEBR_a3969 or PSEBR_a4051 or PSEBR_a4378 or PSEBR_a441 or PSEBR_a651. KEGG R04533.
- H2O + But-2-enoyl-[acyl-carrier protein] ⇌ (3R)-3-Hydroxybutanoyl-[acyl-carrier protein] in the intracellular. (3R)-3-Hydroxybutanoyl-[acyl-carrier-protein] hydro-lyase (EC 4.2.1.58, 4.2.1.59), encoded by PSEBR_a1076 or PSEBR_a4123. KEGG R04428.
- H(+) + trans-Tetradec-2-enoyl-[acp] + NADPH ⇌ NADP(+) + myristoyl-[acyl-carrier protein] in the intracellular. Tetradecanoyl-[acyl-carrier protein]:malonyl-CoA C-acyltransferase(decarboxylating, oxoacyl- and enoyl-reducing and thioester-hydrolysing) (EC 1.3.1.10, 2.3.1.85), encoded by PSEBR_a3293. KEGG R04967.
- CO(2) + 3-oxopalmitoyl-[acyl-carrier protein] + holo-[acyl-carrier protein] ⇌ carboxyacetyl-[acyl-carrier protein] + myristoyl-[acyl-carrier protein] in the intracellular. Tetradecanoyl-[acyl-carrier protein]:malonyl-[acyl-carrier-protein] C-acyltransferase (decarboxylating) (EC 2.3.1.179, 2.3.1.180, 2.3.1.41, 2.3.1.85, 2.3.1.86), encoded by PSEBR_a3062 or PSEBR_a4049 or PSEBR_a440 or PSEBR_a2889 or PSEBR_a4124 or PSEBR_a443. KEGG R04968.
- acetyl-[acyl-carrier protein] + carboxyacetyl-[acyl-carrier protein] ⇌ acetoacetyl-[acyl-carrier protein] + CO(2) + holo-[acyl-carrier protein] in the intracellular. Acyl-[acyl-carrier-protein]:malonyl-[acyl-carrier-protein] C-acyltransferase (decarboxylating) (EC 2.3.1.179, 2.3.1.180, 2.3.1.41, 2.3.1.85, 2.3.1.86), encoded by PSEBR_a1468 or PSEBR_a2889 or PSEBR_a4124 or PSEBR_a443 or PSEBR_a3062 or PSEBR_a4049 or PSEBR_a440. KEGG R04355.
- CoA + acetyl-[acyl-carrier protein] ⇌ acetyl-CoA(4-) + holo-[acyl-carrier protein] in the intracellular. acetyl-CoA:[acyl-carrier-protein] S-acetyltransferase (EC 2.3.1.179, 2.3.1.180, 2.3.1.38, 2.3.1.41, 2.3.1.85, 2.3.1.86), encoded by PSEBR_a1468. KEGG R01624.
- CO(2) + 3-Oxotetradecanoyl-[acp] + holo-[acyl-carrier protein] ⇌ carboxyacetyl-[acyl-carrier protein] + a dodecanoyl-[acp] in the intracellular. dodecanoyl-[acyl-carrier-protein]:malonyl-[acyl-carrier-protein] C-acyltransferase (decarboxylating) (EC 2.3.1.179, 2.3.1.180, 2.3.1.41, 2.3.1.85, 2.3.1.86), encoded by PSEBR_a3062 or PSEBR_a4049 or PSEBR_a440 or PSEBR_a2889 or PSEBR_a4124 or PSEBR_a443. KEGG R04726.
- H(+) + NADH(2-) + trans-Dodec-2-enoyl-[acp] ⇌ a dodecanoyl-[acp] + NAD(+) in the intracellular. Dodecanoyl-[acyl-carrier protein]:malonyl-CoA C-acyltransferase(decarboxylating, oxoacyl- and enoyl-reducing) (EC 1.3.1.9, 2.3.1.86), encoded by PSEBR_a3293. KEGG R04724.
- H(+) + trans-Dodec-2-enoyl-[acp] + NADPH ⇌ NADP(+) + a dodecanoyl-[acp] in the intracellular. Dodecanoyl-[acyl-carrier protein]: malonyl-CoA C-acyltransferase(decarboxylating, oxoacyl- and enoyl-reducing and thioester-hydrolysing) (EC 1.3.1.10, 2.3.1.85), encoded by PSEBR_a3293. KEGG R04725.
- H(+) + trans-Dec-2-enoyl-[acp] + NADPH ⇌ decanoyl-[acyl-carrier protein] + NADP(+) in the intracellular. Decanoyl-[acyl-carrier protein]:malonyl-CoA C-acyltransferase(decarboxylating, oxoacyl- and enoyl-reducing and thioester-hydrolysing) (EC 1.3.1.10, 2.3.1.85), encoded by PSEBR_a3293. KEGG R04962.
- CO(2) + 3-Oxododecanoyl-[acp] + holo-[acyl-carrier protein] ⇌ decanoyl-[acyl-carrier protein] + carboxyacetyl-[acyl-carrier protein] in the intracellular. Decanoyl-[acyl-carrier protein]:malonyl-[acyl-carrier-protein] C-acyltransferase (decarboxylating) (EC 2.3.1.179, 2.3.1.180, 2.3.1.41, 2.3.1.85, 2.3.1.86), encoded by PSEBR_a3062 or PSEBR_a4049 or PSEBR_a440 or PSEBR_a2889 or PSEBR_a4124 or PSEBR_a443. KEGG R04963.
- H(+) + NADH(2-) + trans-Dec-2-enoyl-[acp] ⇌ decanoyl-[acyl-carrier protein] + NAD(+) in the intracellular. Decanoyl-[acyl-carrier protein]:malonyl-CoA C-acyltransferase(decarboxylating, oxoacyl- and enoyl-reducing) (EC 1.3.1.9, 2.3.1.86), encoded by PSEBR_a3293. KEGG R04961.
- H(+) + NADH(2-) + trans-Tetradec-2-enoyl-[acp] ⇌ myristoyl-[acyl-carrier protein] + NAD(+) in the intracellular. Tetradecanoyl-[acyl-carrier protein]:malonyl-CoA C-acyltransferase(decarboxylating, oxoacyl- and enoyl-reducing) (EC 1.3.1.9, 2.3.1.86), encoded by PSEBR_a3293. KEGG R04966.
- H(+) + NADH(2-) + trans-Oct-2-enoyl-[acp] ⇌ NAD(+) + octanoyl-[acyl-carrier protein] in the intracellular. Octanoyl-[acyl-carrier protein]:malonyl-CoA C-acyltransferase(decarboxylating, oxoacyl- and enoyl-reducing) (EC 1.3.1.9, 2.3.1.86), encoded by PSEBR_a3293. KEGG R04958.
- H(+) + NADH(2-) + trans-Hex-2-enoyl-[acp] ⇌ Hexanoyl-[acp] + NAD(+) in the intracellular. Hexanoyl-[acyl-carrier protein]:malonyl-CoA C-acyltransferase(decarboxylating, oxoacyl- and enoyl-reducing) (EC 1.3.1.9, 2.3.1.86), encoded by PSEBR_a3293. KEGG R04955.
- CO(2) + 3-Oxooctanoyl-[acp] + holo-[acyl-carrier protein] ⇌ carboxyacetyl-[acyl-carrier protein] + Hexanoyl-[acp] in the intracellular. hexanoyl-[acyl-carrier protein]:malonyl-[acyl-carrier-protein] C-acyltransferase (decarboxylating) (EC 2.3.1.179, 2.3.1.180, 2.3.1.41, 2.3.1.85, 2.3.1.86), encoded by PSEBR_a3062 or PSEBR_a4049 or PSEBR_a440 or PSEBR_a2889 or PSEBR_a4124 or PSEBR_a443. KEGG R04957.
- H(+) + trans-Hex-2-enoyl-[acp] + NADPH ⇌ Hexanoyl-[acp] + NADP(+) in the intracellular. Hexanoyl-[acyl-carrier protein]:oxoacyl- and enoyl-reducing and thioester-hydrolysing) (EC 1.3.1.10, 2.3.1.85), encoded by PSEBR_a3293. KEGG R04956.
- H(+) + trans-Oct-2-enoyl-[acp] + NADPH ⇌ NADP(+) + octanoyl-[acyl-carrier protein] in the intracellular. Octanoyl-[acyl-carrier protein]:malonyl-CoA C-acyltransferase(decarboxylating, oxoacyl- and enoyl-reducing and thioester-hydrolysing) (EC 1.3.1.10, 2.3.1.85), encoded by PSEBR_a3293. KEGG R04959.
- H(+) + But-2-enoyl-[acyl-carrier protein] + NADPH ⇌ Butyryl-[acp] + NADP(+) in the intracellular. Butyryl-[acyl-carrier protein]:malonyl-CoA C-acyltransferase(decarboxylating, oxoacyl- and enoyl-reducing and thioester-hydrolysing) (EC 1.3.1.10), encoded by PSEBR_a3293. KEGG R04430.
- CO(2) + 3-Oxohexanoyl-[acp] + holo-[acyl-carrier protein] ⇌ carboxyacetyl-[acyl-carrier protein] + Butyryl-[acp] in the intracellular. butyryl-[acyl-carrier protein]:malonyl-[acyl-carrier-protein] C-acyltransferase (decarboxylating) (EC 2.3.1.179, 2.3.1.180, 2.3.1.41, 2.3.1.85, 2.3.1.86), encoded by PSEBR_a3062 or PSEBR_a4049 or PSEBR_a440 or PSEBR_a2889 or PSEBR_a4124 or PSEBR_a443. KEGG R04952.
- H(+) + NADH(2-) + But-2-enoyl-[acyl-carrier protein] ⇌ Butyryl-[acp] + NAD(+) in the intracellular. Butyryl-[acyl-carrier protein]:malonyl-CoA C-acyltransferase(decarboxylating, oxoacyl- and enoyl-reducing) (EC 1.3.1.9, 2.3.1.86), encoded by PSEBR_a3293. KEGG R04429.
- CO(2) + 3-Oxodecanoyl-[acp] + holo-[acyl-carrier protein] ⇌ carboxyacetyl-[acyl-carrier protein] + octanoyl-[acyl-carrier protein] in the intracellular. Octanoyl-[acyl-carrier protein]:malonyl-[acyl-carrier-protein] C-acyltransferase (decarboxylating) (EC 2.3.1.179, 2.3.1.180, 2.3.1.41, 2.3.1.85, 2.3.1.86), encoded by PSEBR_a3062 or PSEBR_a4049 or PSEBR_a440 or PSEBR_a2889 or PSEBR_a4124 or PSEBR_a443. KEGG R04960.
- CoA + carboxyacetyl-[acyl-carrier protein] ⇌ malonyl-CoA(5-) + holo-[acyl-carrier protein] in the intracellular. Malonyl-CoA:[acyl-carrier-protein] S-malonyltransferase (EC 2.3.1.0, 2.3.1.39, 2.3.1.85, 2.3.1.86), encoded by PSEBR_a4052 or PSEBR_a5300. KEGG R01626.
- H(+) + malonyl-CoA(5-) + ADP + phosphate ⇌ acetyl-CoA(4-) + ATP + bicarbonate in the intracellular. Acetyl-CoA:carbon-dioxide ligase (ADP-forming) (EC 6.4.1.2), encoded by PSEBR_a1081 or PSEBR_a3859 or PSEBR_a633 or PSEBR_a634. KEGG R00742.
- diphosphate(3-) + AMP + palmitoyl-CoA ⇌ palmitate + CoA + ATP in the intracellular. Palmitate:CoA ligase (AMP-forming) (EC 6.2.1.12, 6.2.1.3), encoded by PSEBR_a1230 or PSEBR_a1231. KEGG R01280.